Organism: Apis cerana cerana. Proteins placed by automatic annotation (unreviewed entries).

Member. Genes: APICC_05142 (A0A2A3E101)
  sphinganine + octadecanoyl-CoA = N-(octadecanoyl)-sphinganine + CoA + H(+) [RHEA:36547]
Member. Genes: APICC_08902 (A0A2A3ELG8)
  N-(9Z-octadecenoyl)-sphing-4-enine + UDP-alpha-D-xylose = beta-D-xylosyl-(1<->1')-N-(9Z-octadecenoyl)-sphing-4-enine + UDP + H(+) [RHEA:70247]
  UDP-alpha-D-xylose + an N-acylsphing-4-enine = a beta-D-xylosyl-(1<->1')-N-acylsphing-4-enine + UDP + H(+) [RHEA:70243]

Pathway: sphingolipid metabolism (lipid metabolism) in Apis cerana cerana.
